Organism: Thermanaeromonas toyohensis ToBE, genome GCF_900176005.1 (Clostridia); 5 of 8 orthologous groups of one pathway present.

- Zwf, Glucose-6-phosphate dehydrogenase (COG0364; EC 1.1.1.49): B9A14_RS01390 (WP_084666992.1, 530 aa)
- Pgl, 6-phosphogluconolactonase (COG0363; EC 3.1.1.31): B9A14_RS09370 (WP_084665445.1, 245 aa), B9A14_RS15110 (WP_084666660.1, 245 aa), B9A14_RS15295 (WP_084666692.1, 248 aa)
- Rpe, Ribulose-5-phosphate 3-epimerase (COG0036; EC 5.1.3.1): B9A14_RS05530 (WP_084664580.1, 230 aa)
- RpiB, Ribose 5-phosphate isomerase B (COG0698; EC 5.3.1.6): B9A14_RS18125 (WP_277995830.1, 351 aa)
- TalB, Transaldolase (COG0176; EC 2.2.1.2): B9A14_RS16665 (WP_084666929.1, 215 aa)
Not found in this genome: Gnd (COG0362), RpiA (COG0120), TktA (COG0021)

Pathway or system: Pentose phosphate pathway.
